Organism: Sphingomonas aerolata. Proteins placed by automatic annotation (unreviewed entries).

Member: D-alanine--D-alanine ligase (EC 6.3.2.4). Genes: ddl (C8J24_2192, A0A2T4YR17)
  2 D-alanine + ATP = D-alanyl-D-alanine + ADP + phosphate + H(+) [RHEA:11224]
Member: UDP-N-acetylmuramate dehydrogenase (EC 1.3.1.98). Genes: murB (C8J24_2191, A0A2T4YR20)
  UDP-N-acetyl-alpha-D-muramate + NADP(+) = UDP-N-acetyl-3-O-(1-carboxyvinyl)-alpha-D-glucosamine + NADPH + H(+) [RHEA:12248]
Member: glutamate racemase (EC 5.1.1.3). Genes: murI (C8J24_1091, A0A2T4YV60)
  L-glutamate = D-glutamate [RHEA:12813]
Member: UDP-N-acetylmuramoyl-L-alanine--D-glutamate ligase (EC 6.3.2.9). Genes: murD (C8J24_2187, A0A2T4YR12)
  UDP-N-acetyl-alpha-D-muramoyl-L-alanine + D-glutamate + ATP = UDP-N-acetyl-alpha-D-muramoyl-L-alanyl-D-glutamate + ADP + phosphate + H(+) [RHEA:16429]
Member: UDP-N-acetylglucosamine 1-carboxyvinyltransferase (EC 2.5.1.7). Genes: murA (C8J24_0998, A0A2T4YUX2)
  phosphoenolpyruvate + UDP-N-acetyl-alpha-D-glucosamine = UDP-N-acetyl-3-O-(1-carboxyvinyl)-alpha-D-glucosamine + phosphate [RHEA:18681]
Member: UDP-N-acetylmuramate--L-alanine ligase (EC 6.3.2.8). Genes: murC (C8J24_2190, A0A2T4YR14)
  UDP-N-acetyl-alpha-D-muramate + L-alanine + ATP = UDP-N-acetyl-alpha-D-muramoyl-L-alanine + ADP + phosphate + H(+) [RHEA:23372]
Member: UDP-N-acetylmuramoyl-L-alanyl-D-glutamate--2,6-diaminopimelate ligase (EC 6.3.2.13). Genes: murE (C8J24_2184, A0A2T4YR07)
  UDP-N-acetyl-alpha-D-muramoyl-L-alanyl-D-glutamate + meso-2,6-diaminopimelate + ATP = UDP-N-acetyl-alpha-D-muramoyl-L-alanyl-gamma-D-glutamyl-meso-2,6-diaminopimelate + ADP + phosphate + H(+) [RHEA:23676]
Member: peptidoglycan glycosyltransferase (EC 2.4.99.28). Genes: C8J24_2051 (A0A2T4YQL8), mtgA (C8J24_2339, A0A2T4YRH7), mrdB (C8J24_2496, A0A2T4YRW0), C8J24_1285 (A0A2T4YVN7), C8J24_1466 (A0A2T4YW88)
  [GlcNAc-(1->4)-Mur2Ac(oyl-L-Ala-gamma-D-Glu-L-Lys-D-Ala-D-Ala)](n)-di-trans,octa-cis-undecaprenyl diphosphate + beta-D-GlcNAc-(1->4)-Mur2Ac(oyl-L-Ala-gamma-D-Glu-L-Lys-D-Ala-D-Ala)-di-trans,octa-cis-undecaprenyl diphosphate = [GlcNAc-(1->4)-Mur2Ac(oyl-L-Ala-gamma-D-Glu-L-Lys-D-Ala-D-Ala)](n+1)-di-trans,octa-cis-undecaprenyl diphosphate + di-trans,octa-cis-undecaprenyl diphosphate + H(+) [RHEA:23708]
Member: UDP-N-acetylmuramoyl-tripeptide--D-alanyl-D-alanine ligase (EC 6.3.2.10). Genes: murF (C8J24_2185, A0A2T4YR23)
  D-alanyl-D-alanine + UDP-N-acetyl-alpha-D-muramoyl-L-alanyl-gamma-D-glutamyl-meso-2,6-diaminopimelate + ATP = UDP-N-acetyl-alpha-D-muramoyl-L-alanyl-gamma-D-glutamyl-meso-2,6-diaminopimeloyl-D-alanyl-D-alanine + ADP + phosphate + H(+) [RHEA:28374]
Member: phospho-N-acetylmuramoyl-pentapeptide-transferase (EC 2.7.8.13). Genes: mraY (C8J24_2186, A0A2T4YR13)
  UDP-N-acetyl-alpha-D-muramoyl-L-alanyl-gamma-D-glutamyl-meso-2,6-diaminopimeloyl-D-alanyl-D-alanine + di-trans,octa-cis-undecaprenyl phosphate = di-trans,octa-cis-undecaprenyl diphospho-N-acetyl-alpha-D-muramoyl-L-alanyl-D-glutamyl-meso-2,6-diaminopimeloyl-D-alanyl-D-alanine + UMP [RHEA:28386]
Member: undecaprenyldiphospho-muramoylpentapeptide beta-N-acetylglucosaminyltransferase (EC 2.4.1.227). Genes: murG (C8J24_2189, A0A2T4YR11)
  di-trans,octa-cis-undecaprenyl diphospho-N-acetyl-alpha-D-muramoyl-L-alanyl-D-glutamyl-meso-2,6-diaminopimeloyl-D-alanyl-D-alanine + UDP-N-acetyl-alpha-D-glucosamine = di-trans,octa-cis-undecaprenyl diphospho-[N-acetyl-alpha-D-glucosaminyl-(1->4)]-N-acetyl-alpha-D-muramoyl-L-alanyl-D-glutamyl-meso-2,6-diaminopimeloyl-D-alanyl-D-alanine + UDP + H(+) [RHEA:31227]
Other members. Genes: C8J24_3412 (A0A2T4YLK8), C8J24_3060 (A0A2T4YN56), C8J24_0013 (A0A2T4YS58), murJ (C8J24_0030, A0A2T4YS79), C8J24_0251 (A0A2T4YST3), C8J24_0640 (A0A2T4YTV7), C8J24_0941 (A0A2T4YUQ4)

Pathway: peptidoglycan biosynthesis (cell wall biogenesis) in Sphingomonas aerolata.
